Adenosylcobalamin biosynthesis in Candidatus Pseudoramibacter fermentans

Class: Cofactor biosynthesis. Proteins placed by automatic annotation (unreviewed entries).

Sub-pathway: cob(II)yrinate a,c-diamide from sirohydrochlorin (anaerobic route)
Step 6 of 10: cobalt-precorrin-5B (C(1))-methyltransferase (EC 2.1.1.195). Genes: cbiD (FRC53_08530, A0A6L5GUG2)
  Co-precorrin-5B + S-adenosyl-L-methionine = Co-precorrin-6A + S-adenosyl-L-homocysteine [RHEA:26285]
Step 10 of 10: cobyrinate a,c-diamide synthase (glutamine-hydrolyzing) (EC 6.3.5.11). Genes: cbiA (FRC53_08550, A0A6L5GT58)
  cob(II)yrinate + 2 L-glutamine + 2 ATP + 2 H2O = cob(II)yrinate a,c diamide + 2 L-glutamate + 2 ADP + 2 phosphate + 2 H(+) [RHEA:26289]

Sub-pathway: adenosylcobalamin from cob(II)yrinate a,c-diamide
Step 5 of 7: adenosylcobinamide-phosphate guanylyltransferase (EC 2.7.7.62); adenosylcobinamide kinase (EC 2.7.1.156). Genes: cobU (FRC53_08440, A0A6L5GTJ3)
  adenosylcob(III)inamide phosphate + GTP + H(+) = adenosylcob(III)inamide-GDP + diphosphate [RHEA:22712]
  adenosylcob(III)inamide + ATP = adenosylcob(III)inamide phosphate + ADP + H(+) [RHEA:15769]
  adenosylcob(III)inamide + GTP = adenosylcob(III)inamide phosphate + GDP + H(+) [RHEA:15765]
Step 7 of 7: adenosylcobinamide-GDP ribazoletransferase (EC 2.7.8.26). Genes: cobS (FRC53_06420, A0A6L5GS97)
  alpha-ribazole 5'-phosphate + adenosylcob(III)inamide-GDP = adenosylcob(III)alamin 5'-phosphate + GMP + H(+) [RHEA:23560]
  alpha-ribazole + adenosylcob(III)inamide-GDP = adenosylcob(III)alamin + GMP + H(+) [RHEA:16049]

Not placed at a step:
Member: threonine-phosphate decarboxylase (EC 4.1.1.81). Genes: FRC53_08445 (A0A6L5GTB4)
  O-phospho-L-threonine + H(+) = (R)-1-aminopropan-2-yl phosphate + CO2 [RHEA:11492]
Other members. Genes: cobM (FRC53_08475, A0A6L5GT32), cobD (FRC53_08450, A0A6L5GT40), cbiE (FRC53_08525, A0A6L5GT42), cobI (FRC53_08535, A0A6L5GT43), cobQ (FRC53_08455, A0A6L5GT57), cobJ (FRC53_08465, A0A6L5GT87), cbiN (FRC53_08565, A0A6L5GTB1), cbiT (FRC53_08520, A0A6L5GTG2), cbiM (FRC53_08570, A0A6L5GTH9), FRC53_08540 (A0A6L5GTL4), cobK (FRC53_08460, A0A6L5GUA5)
